Calvin cycle in Methylosinus trichosporium OB3b

Class: Carbohydrate biosynthesis. Proteins placed by automatic annotation (unreviewed entries).

Member: fructose-bisphosphate aldolase (EC 4.1.2.13). Genes: CQW49_18395 (A0A2D2D3Q5)
  beta-D-fructose 1,6-bisphosphate = D-glyceraldehyde 3-phosphate + dihydroxyacetone phosphate [RHEA:14729]
